Organism: Desulfurella acetivorans A63, genome GCA_000517565.1 (Campylobacterota); 5 of 9 orthologous groups of one pathway present.

- UbiA, 4-hydroxybenzoate polyprenyltransferase (COG0382; EC 2.5.1.39): DESACE_05280 (AHF97117.1, 282 aa)
- UbiD, 3-polyprenyl-4-hydroxybenzoate decarboxylase catalytic subunit (COG0043; EC 4.1.1.98): DESACE_05200 (AHF97105.1, 480 aa)
- UbiX, 3-polyprenyl-4-hydroxybenzoate decarboxylase partner subunit (COG0163; EC 2.5.1.129): DESACE_04540 (AHF97029.1, 185 aa)
- AarF, Probable protein kinase of UbiI (COG0661): DESACE_04545 (AHF97907.1, 540 aa)
- UbiG, 2-polyprenyl-6-hydroxyphenol methylase (COG2227; EC 2.1.1.222): DESACE_00260 (AHF97649.1, 383 aa), DESACE_04235 (AHF96989.1, 301 aa)
Not found in this genome: UbiC (COG3161), UbiH (COG0654), COQ7 (COG2941), COQ4 (COG5031)

Pathway or system: Ubiquinone biosynthesis.
